Arginine biosynthesis - Petrocella atlantisensis
KEGG pathway cbar00220
Organism: Petrocella atlantisensis (Prokaryotes > Bacteria > Clostridia > Petrocella)
Derived from the reference map by orthology, which does not show that the pathway is active here.
Class: Metabolism > Amino acid metabolism

Ornithine biosynthesis, glutamate => ornithine (module M00028, complete in this genome):
1. L-Glutamate => N-Acetyl-L-glutamate. Acetyl-CoA + L-Glutamate <=> CoA + N-Acetyl-L-glutamate (R00259, EC 2.3.1.1). Catalysed by glutamate N-acetyltransferase / amino-acid N-acetyltransferase: argJ (PATL70BA_2953).
2. N-Acetyl-L-glutamate => N-Acetyl-L-glutamate 5-phosphate. ATP + N-Acetyl-L-glutamate <=> ADP + N-Acetyl-L-glutamate 5-phosphate (R02649, EC 2.7.2.8). Catalysed by acetylglutamate kinase: argB (PATL70BA_2954).
3. N-Acetyl-L-glutamate 5-phosphate => N-Acetyl-L-glutamate 5-semialdehyde. N-Acetyl-L-glutamate 5-semialdehyde + Orthophosphate + NADP+ <=> N-Acetyl-L-glutamate 5-phosphate + NADPH + H+ (R03443, EC 1.2.1.38). Catalysed by N-acetyl-gamma-glutamyl-phosphate reductase: argC (PATL70BA_3159).
4. N-Acetyl-L-glutamate 5-semialdehyde => N-Acetylornithine. N-Acetylornithine + 2-Oxoglutarate <=> N-Acetyl-L-glutamate 5-semialdehyde + L-Glutamate (R02283, EC 2.6.1.11). Catalysed by acetylornithine/N-succinyldiaminopimelate aminotransferase: argD (PATL70BA_2955).
5. N-Acetylornithine => L-Ornithine. N-Acetylornithine + H2O <=> Acetate + L-Ornithine (R00669, EC 3.5.1.16). Catalysed by acetylornithine deacetylase: PATL70BA_2441. Alternatively: N-Acetylornithine + L-Glutamate <=> L-Ornithine + N-Acetyl-L-glutamate (R02282, EC 2.3.1.35). Catalysed by glutamate N-acetyltransferase / amino-acid N-acetyltransferase: argJ.

Arginine biosynthesis, ornithine => arginine (module M00844, complete in this genome):
1. Carbamoyl phosphate + L-Ornithine => L-Citrulline. Carbamoyl phosphate + L-Ornithine <=> Orthophosphate + L-Citrulline (R01398, EC 2.1.3.3). Catalysed by ornithine carbamoyltransferase: argF (PATL70BA_1040), PATL70BA_2734.
2. L-Citrulline + L-Aspartate => N-(L-Arginino)succinate. ATP + L-Citrulline + L-Aspartate <=> AMP + Diphosphate + N-(L-Arginino)succinate (R01954, EC 6.3.4.5). Catalysed by argininosuccinate synthase: argG (PATL70BA_2951).
3. N-(L-Arginino)succinate => L-Arginine + Fumarate. N-(L-Arginino)succinate <=> Fumarate + L-Arginine (R01086, EC 4.3.2.1). Catalysed by argininosuccinate lyase: argH (PATL70BA_2950).

Ornithine-ammonia cycle (module M00978, partly present):
1. Ammonia => L-Glutamine. ATP + L-Glutamate + Ammonia <=> ADP + Orthophosphate + L-Glutamine (R00253, EC 6.3.1.2). Catalysed by glutamine synthetase: glnA (PATL70BA_0664), glnA (PATL70BA_0666).
2. L-Glutamine => Carbamoyl phosphate. 2 ATP + L-Glutamine + HCO3- + H2O <=> 2 ADP + Orthophosphate + L-Glutamate + Carbamoyl phosphate (R00575, EC 6.3.5.5). Catalysed by carbamoyl-phosphate synthase large subunit: pyrAB (PATL70BA_0978), pyrAB (PATL70BA_2957); carbamoyl-phosphate synthase small subunit: pyrAA (PATL70BA_0979), pyrAA (PATL70BA_2956).
3. Carbamoyl phosphate => L-Citrulline. Reaction R01398 (argF, PATL70BA_2734), as in step 1 of module M00844.
4. L-Citrulline => N-(L-Arginino)succinate. Reaction R01954 (argG), as in step 2 of module M00844.
5. N-(L-Arginino)succinate => L-Arginine. Reaction R01086 (argH), as in step 3 of module M00844.
6. L-Arginine => CO2 + Ammonia. Reaction R13308. No gene is listed for this step.

Further reactions:
- N-Acetyl-L-citrulline => L-Citrulline. N-Acetyl-L-citrulline + H2O <=> Acetate + L-Citrulline (R09107, EC 3.5.1.16). Catalysed by acetylornithine deacetylase: PATL70BA_2441.
- Ammonia <=> Carbamoyl phosphate. ATP + Ammonia + HCO3- <=> ADP + Carbamoyl phosphate + H2O (R00150, EC 2.7.2.2). Catalysed by carbamate kinase: yahI (PATL70BA_2735).
- L-Glutamate <=> Ammonia. L-Glutamate + NADP+ + H2O <=> 2-Oxoglutarate + Ammonia + NADPH + H+ (R00248, EC 1.4.1.4). Catalysed by glutamate dehydrogenase (NADP+): gdhA (PATL70BA_0543).
- L-Glutamine => Ammonia. L-Glutamine + H2O <=> L-Glutamate + Ammonia (R00256, EC 6.3.5.5). Catalysed by carbamoyl-phosphate synthase large subunit: pyrAB; carbamoyl-phosphate synthase small subunit: pyrAA.

Modules complete in this genome:
- Ornithine biosynthesis, glutamate => ornithine (M00028)
- Arginine biosynthesis, ornithine => arginine (M00844)
